UDP-N-acetyl-alpha-D-glucosamine biosynthesis in Piliocolobus tephrosceles

Class: Nucleotide-sugar biosynthesis. Proteins placed by automatic annotation (unreviewed entries).

Sub-pathway: N-acetyl-alpha-D-glucosamine 1-phosphate from alpha-D-glucosamine 6-phosphate (route I)
Step 1 of 2: glucosamine-phosphate N-acetyltransferase (EC 2.3.1.4). Genes: GNPNAT1 (A0A8C9JAI4)
  D-glucosamine 6-phosphate + acetyl-CoA = N-acetyl-D-glucosamine 6-phosphate + CoA + H(+) [RHEA:10292]
Step 2 of 2: phosphoacetylglucosamine mutase (EC 5.4.2.3). Genes: ENSPTEG00000020360.1 (A0A8C9HEZ4)
  N-acetyl-alpha-D-glucosamine 1-phosphate = N-acetyl-D-glucosamine 6-phosphate [RHEA:23804]

Sub-pathway: alpha-D-glucosamine 6-phosphate from D-fructose 6-phosphate
Step 1 of 1: glucosamine-6-phosphate deaminase (EC 3.5.99.6). Genes: GNPDA1 (A0A8C9HRJ9), GNPDA2 (A0A8C9I0Z0)
  alpha-D-glucosamine 6-phosphate + H2O = beta-D-fructose 6-phosphate + NH4(+) [RHEA:12172]
Step 1 of 1: glutamine--fructose-6-phosphate transaminase (isomerizing) (EC 2.6.1.16). Genes: LOC111532112 (A0A8C9GJZ1), ENSPTEG00000009892.1 (A0A8C9GUF7), GFPT1 (A0A8C9H7U0)
  D-fructose 6-phosphate + L-glutamine = D-glucosamine 6-phosphate + L-glutamate [RHEA:13237]
